One subsystem of Gut microbiome atlas model msp_0942, a genome-scale metabolic model of Coriobacteriia bacterium CIM:MAG 1296 1 (metagenomic species pangenome msp_0942): 29 reactions.
The model file names no subsystems; reactions are grouped by the subsystem or pathway that their identifiers have in BiGG, VMH, KEGG or MetaCyc, so a group may be only a fragment of its pathway.

1. serine O-acetyltransferase, EC 2.3.1.30
   Acetyl-CoA + L-Serine → CoA + O-Acetyl-L-serine  (cytosol)

2. O3-Acetyl-L-serine acetate-lyase (adding hydrogen sulfide), EC 2.5.1.47, 2.5.1.65, 4.2.99.8
   H2S + O-Acetyl-L-serine → Acetate + H+ + L-Cysteine  (cytosol)

3. O-Acetyl-L-homoserine succinate-lyase (adding cysteine), EC 2.5.1.49, 4.2.99.9
   L-Cysteine + O-Acetyl-L-homoserine ⇌ Acetate + Cystathionine  (cytosol)

4. L-Cysteine L-homocysteine-lyase (deaminating), EC 4.1.99.1, 4.4.1.1, 4.4.1.8
   H2O + L-Cysteine → NH3 + Pyruvate + H2S  (cytosol)

5. L-Cystine Lysteine-lyase (deaminating), EC 4.4.1.1, 4.4.1.8
   H2O + L-Cystine ⇌ NH3 + Pyruvate + Thiocysteine  (cytosol)

6. 3-sulfolactate bisulfite-lyase, EC 4.4.1.24
   3-Sulfolactate ⇌ Pyruvate + Sulfite  (cytosol)

7. O-Acetyl-L-homoserine acetate-lyase (adding methanethiol), EC 2.5.1.49, 4.2.99.8, 4.2.99.10
   H2S + O-Acetyl-L-homoserine → Acetate + H+ + Homocysteine  (cytosol)

8. S-Adenosyl-L-homocysteine hydrolase, EC 3.3.1.1
   Adenosine + Homocysteine → H2O + S-Adenosyl-homocysteine  (cytosol)

9. S-Adenosyl-L-homocysteine homocysteinylribohydrolase, EC 3.2.2.9
   H2O + S-Adenosyl-homocysteine ⇌ Adenine + S-Ribosylhomocysteine  (cytosol)

10. Methylthioadenosine methylthioribohydrolase, EC 3.2.2.16, 3.2.2.9
   H2O + 5-Methylthioadenosine ⇌ Adenine + 5-Methylthio-D-ribose  (cytosol)

11. 5'-Methylthioadenosine:orthophosphate, EC 2.4.2.28
   Phosphate + H+ + 5-Methylthioadenosine ⇌ Adenine + methylthioribose-1-phosphate  (cytosol)

12. 5-Methylthio-5-deoxy-D-ribose-1-phosphate ketol-isomerase, EC 5.3.1.23
   methylthioribose-1-phosphate ⇌ methylthioribulose-1-phosphate  (cytosol)

13. S-Methyl-5-thio-D-ribulose-1-phosphate hydro-lyase, EC 4.2.1.109
   methylthioribulose-1-phosphate → H2O + 2,3-diketo5-methylthio-1-phosphopentane  (cytosol)

14. 5-Methyltetrahydrofolate:L-homocysteine S-methyltransferase, EC 2.1.1.13, 2.1.1.14
   5-Methyltetrahydrofolate + Homocysteine → L-Methionine + Tetrahydrofolate  (cytosol)

15. ATP:L-methione S-adenosyltransferase, EC 2.5.1.6
   H2O + ATP + L-Methionine ⇌ Phosphate + PPi + S-Adenosyl-L-methionine  (cytosol)

16. S-Adenosyl-L-methionine carboxy-lyase, EC 4.1.1.50
   S-Adenosyl-L-methionine + H+ → CO2 + S-Adenosylmethioninamine  (cytosol)

17. S-Adenosylmethioninamine:putrescine 3-aminopropyltransferase, EC 2.5.1.16
   Putrescine + S-Adenosylmethioninamine → H+ + 5-Methylthioadenosine + Spermidine  (cytosol)

18. S-Adenosyl-L-methionine:DNA (cytosine-5-)-methyltransferase, EC 2.1.1.37
   S-Adenosyl-L-methionine + DNA cytosine → S-Adenosyl-homocysteine + H+ + DNA 5-methylcytosine  (cytosol)

19. 2-keto-4-methylthiobutyrate transamination, EC 2.6.1.5, 2.6.1.57
   L-Glutamate + 4-methylthio 2-oxobutyrate ⇌ 2-Oxoglutarate + L-Methionine  (cytosol)

20. L-Cysteine:2-oxoglutarate aminotransferase, EC 2.6.1.3, 2.6.1.1
   2-Oxoglutarate + L-Cysteine ⇌ L-Glutamate + Mercaptopyruvate  (cytosol)

21. L-Cysteate:2-oxoglutarate aminotransferase, EC 2.6.1.1
   2-Oxoglutarate + L-Cysteate ⇌ L-Glutamate + 3-Sulfopyruvate  (cytosol)

22. 3-Sulfino-L-alanine:2-oxoglutarate aminotransferase, EC 2.6.1.1
   L-Glutamate + 3-Sulfinopyruvate → 2-Oxoglutarate + 3-Sulfinoalanine  (cytosol)

23. 3-Mercaptolactate:NAD+ oxidoreductase, EC 1.1.1.27
   NADH + H+ + Mercaptopyruvate → NAD + 3-Mercaptolactate  (cytosol)

24. 5-Methyltetrahydropteroyltri-L-glutamate:L-homocysteine, EC 2.1.1.14
   5-Methyltetrahydropteroyltri-L-glutamate + Homocysteine → L-Methionine + Tetrahydropteroyltri-L-glutamate  (cytosol)

25. L-Cysteine:oxygen oxidoreductase, EC 1.13.11.20
   O2 + L-Cysteine → H+ + 3-Sulfinoalanine  (cytosol)

26. L-Serine hydro-lyase (deaminating), EC 4.3.1.17
   L-Serine ⇌ H2O + Dehydroalanine  (cytosol)

27. Acetyl-CoA:L-homoserine O-acetyltransferase, EC 2.3.1.31
   Acetyl-CoA + L-Homoserine → CoA + O-Acetyl-L-homoserine  (cytosol)

28. O-Acetyl-L-homoserine acetate-lyase (adding methanethiol), EC 2.5.1.49
   H2S2O3 + O-Acetyl-L-homoserine + trdrd → Acetate + Sulfite + Homocysteine + trdox  (cytosol)

29. Succinyl-CoA:L-homoserine O-succinyltransferase, EC 2.3.1.46
   Succinyl-CoA + L-Homoserine → CoA + O-Succinyl-L-homoserine  (cytosol)

Subsystem: Cysteine and methionine metabolism